DNA damage response > base excision repair (BER) > DNA phosphatase (ZDP)
Triticum aestivum, MapMan bin assignment (PLAZA 5.0)

Identifier: 14.5.6
Parent bin: DNA damage response > base excision repair (BER)

Genes assigned to this bin (3):
- LOC123061976 (polynucleotide 3'-phosphatase ZDP)
- LOC123070675 (polynucleotide 3'-phosphatase ZDP)
- LOC123079089 (polynucleotide 3'-phosphatase ZDP)
